# Alanine, aspartate and glutamate metabolism - Thiohalobacter sp. COW1
KEGG pathway thic00250
Organism: Thiohalobacter sp. COW1 (Prokaryotes > Bacteria > other Gammaproteobacteria > Thiohalobacter)
Projected from a reference pathway through KEGG orthologs, so not all of it need apply to this organism.
Only part of this genome's gene assignments is listed here.
Class: Metabolism > Amino acid metabolism

Reactions:
* Succinate semialdehyde => Succinate. Succinate semialdehyde + NAD+ + H2O <=> Succinate + NADH + H+ (R00713, EC 1.2.1.16). Catalysed by succinate-semialdehyde dehydrogenase / glutarate-semialdehyde dehydrogenase: gabD (TspCOW1_22810).
* Succinate semialdehyde => Succinate. Succinate semialdehyde + NADP+ + H2O <=> Succinate + NADPH + H+ (R00714, EC 1.2.1.16, 1.2.1.79). Catalysed by succinate-semialdehyde dehydrogenase / glutarate-semialdehyde dehydrogenase: gabD.
* L-Glutamate <=> Ammonia + 2-Oxoglutarate. L-Glutamate + NAD+ + H2O <=> 2-Oxoglutarate + Ammonia + NADH + H+ (R00243, EC 1.4.1.3). Catalysed by glutamate dehydrogenase (NAD(P)+): TspCOW1_23220.
* L-Glutamate <=> Ammonia + 2-Oxoglutarate. L-Glutamate + NADP+ + H2O <=> 2-Oxoglutarate + Ammonia + NADPH + H+ (R00248, EC 1.4.1.13, 1.4.1.3, 1.4.1.4). Catalysed by glutamate dehydrogenase (NAD(P)+): TspCOW1_23220; glutamate dehydrogenase (NADP+): gdhA (TspCOW1_02800); glutamate synthase (NADPH) small chain: TspCOW1_26340.
* L-Glutamine + 2-Oxoglutarate => L-Glutamate. 2 L-Glutamate + NADP+ <=> L-Glutamine + 2-Oxoglutarate + NADPH + H+ (R00114, EC 1.4.1.13). Catalysed by glutamate synthase (NADPH) small chain: TspCOW1_26340.
* L-Glutamate => L-Glutamine. ATP + L-Glutamate + Ammonia <=> ADP + Orthophosphate + L-Glutamine (R00253, EC 6.3.1.2). Catalysed by glutamine synthetase: TspCOW1_25390.
* L-Glutamine => Ammonia + L-Glutamate. L-Glutamine + H2O <=> L-Glutamate + Ammonia (R00256, EC 6.3.5.5). Catalysed by carbamoyl-phosphate synthase large subunit: carB (TspCOW1_09630); carbamoyl-phosphate synthase small subunit: carA (TspCOW1_09640).
* L-Glutamine => Carbamoyl phosphate. 2 ATP + L-Glutamine + HCO3- + H2O <=> 2 ADP + Orthophosphate + L-Glutamate + Carbamoyl phosphate (R00575, EC 6.3.5.5). Catalysed by carbamoyl-phosphate synthase large subunit: carB; carbamoyl-phosphate synthase small subunit: carA.
* L-Glutamine => D-Glucosamine 6-phosphate. L-Glutamine + D-Fructose 6-phosphate <=> L-Glutamate + D-Glucosamine 6-phosphate (R00768, EC 2.6.1.16). Catalysed by glutamine---fructose-6-phosphate transaminase (isomerizing): glmS (TspCOW1_24970).
* L-Glutamine => 5-Phosphoribosylamine. 5-Phosphoribosylamine + Diphosphate + L-Glutamate <=> L-Glutamine + 5-Phospho-alpha-D-ribose 1-diphosphate + H2O (R01072, EC 2.4.2.14). Catalysed by amidophosphoribosyltransferase: purF (TspCOW1_10760).
* Pyruvate => L-Alanine. L-Alanine + NAD+ + H2O <=> Pyruvate + Ammonia + NADH + H+ (R00396, EC 1.4.1.1). Catalysed by alanine dehydrogenase: ald (TspCOW1_06740).
* L-Alanine => Pyruvate. L-Alanine + Glyoxylate <=> Pyruvate + Glycine (R00369, EC 2.6.1.44). Catalysed by alanine-glyoxylate transaminase / serine-glyoxylate transaminase / serine-pyruvate transaminase: agxT (TspCOW1_10480).
* L-Aspartate <=> Oxaloacetate. L-Aspartate + 2-Oxoglutarate <=> Oxaloacetate + L-Glutamate (R00355, EC 2.6.1.1). Catalysed by aspartate aminotransferase: aspC (TspCOW1_04880).
* L-Aspartate => Oxaloacetate. L-Aspartate + H2O + Oxygen <=> Oxaloacetate + Ammonia + Hydrogen peroxide (R00357, EC 1.4.3.16). Catalysed by L-aspartate oxidase: nadB (TspCOW1_16020).
* L-Aspartate <=> L-Asparagine. ATP + L-Aspartate + L-Glutamine + H2O <=> AMP + Diphosphate + L-Asparagine + L-Glutamate (R00578, EC 6.3.5.4). Catalysed by asparagine synthase (glutamine-hydrolysing): TspCOW1_03390, asnB_1 (TspCOW1_03460), asnB_2 (TspCOW1_17300), TspCOW1_32710.
* L-Aspartate => N6-(1,2-Dicarboxyethyl)-AMP. GTP + IMP + L-Aspartate <=> GDP + Orthophosphate + N6-(1,2-Dicarboxyethyl)-AMP (R01135, EC 6.3.4.4). Catalysed by adenylosuccinate synthase: purA (TspCOW1_33170).
* N6-(1,2-Dicarboxyethyl)-AMP => Fumarate. N6-(1,2-Dicarboxyethyl)-AMP <=> Fumarate + AMP (R01083, EC 4.3.2.2). Catalysed by adenylosuccinate lyase: TspCOW1_06580.
* L-Aspartate => N-Carbamoyl-L-aspartate. Carbamoyl phosphate + L-Aspartate <=> Orthophosphate + N-Carbamoyl-L-aspartate (R01397, EC 2.1.3.2). Catalysed by aspartate carbamoyltransferase catalytic subunit: pyrB_1 (TspCOW1_17310), pyrB_2 (TspCOW1_27820).
* L-Aspartate => N-(L-Arginino)succinate. ATP + L-Citrulline + L-Aspartate <=> AMP + Diphosphate + N-(L-Arginino)succinate (R01954, EC 6.3.4.5). Catalysed by argininosuccinate synthase: argG (TspCOW1_32600).
* N-(L-Arginino)succinate => Fumarate. N-(L-Arginino)succinate <=> Fumarate + L-Arginine (R01086, EC 4.3.2.1). Catalysed by argininosuccinate lyase: argH (TspCOW1_24190).
